Alternate Carbon Metabolism in Loktanella pyoseonensis DSM 21424
Subsystem of EMBL GEMs Loktanella pyoseonensis DSM 21424, a genome-scale metabolic model of Loktanella pyoseonensis DSM 21424. It holds 114 reactions and 93 genes.
The model file names no subsystems; reactions are grouped by the subsystem or pathway that their identifiers have in BiGG, VMH, KEGG or MetaCyc, so a group may be only a fragment of its pathway.

1. 2-dehydro-D-gluconate reductase (NADH) (2DGLCNRx)
   H+ + NADH + 2-Dehydro-D-gluconate => D-Gluconate + NAD+  (cytosol)
   Genes: WP_090112902.1

2. 5-dehydro-D-gluconate reductase (5DGLCNR), EC 1.1.1.69
   5-Dehydro-D-gluconate + H+ + NADPH <=> D-Gluconate + NADP+  (cytosol)
   Genes: WP_090113569.1

3. Gluconokinase (GNK), EC 2.7.1.12
   ATP + D-Gluconate => 6-Phospho-D-gluconate + ADP + H+  (cytosol)
   Genes: WP_090112654.1

4. 2-dehydro-D-gluconate reductase (NADPH) (2DGLCNRy), EC 1.1.1.215
   H+ + NADPH + 2-Dehydro-D-gluconate => D-Gluconate + NADP+  (cytosol)
   Genes: WP_090112902.1

5. 2hh24dd hydratase (2HH24DDH1)
   H2O + 2-Hydroxyhepta-2-4-dienedioate => 2,4-Dihydroxyhept-2-enedioate  (cytosol)

6. 2,4-dihydroxyhept-2-ene-1,7-dioic acid aldolase (DHEDAA), EC 4.1.2.52
   2,4-Dihydroxyhept-2-enedioate => Pyruvate + Succinic semialdehyde  (cytosol)
   Genes: WP_090112329.1

7. 2-dehydro-3-deoxy-6-phosphogalactonate aldolase (DDPGALA), EC 4.1.2.55
   2-Dehydro-3-deoxy-D-galactonate 6-phosphate <=> Glyceraldehyde 3-phosphate + Pyruvate  (cytosol)
   Genes: WP_090113891.1

8. Tagatose-bisphosphate aldolase (TGBPA), EC 4.1.2.40
   D-Tagatose 1,6-biphosphate <=> Dihydroxyacetone phosphate + Glyceraldehyde 3-phosphate  (cytosol)

9. L-fuculose 1-phosphate aldolase (FCLPA), EC 4.1.2.17
   L-Fuculose 1-phosphate <=> Dihydroxyacetone phosphate + L-Lactaldehyde  (cytosol)
   Genes: WP_090112397.1

10. Glycerol-3-phosphate dehydrogenase (NADP) (G3PD2), EC 1.1.1.94
   Glycerol 3-phosphate + NADP+ <=> Dihydroxyacetone phosphate + H+ + NADPH  (cytosol)
   Genes: WP_090111880.1

11. Lactaldehyde dehydrogenase (LCADi), EC 1.2.1.22
   H2O + L-Lactaldehyde + NAD+ => 2 H+ + L-Lactate + NADH  (cytosol)
   Genes: WP_090111691.1 or WP_090113882.1 or WP_090115084.1

12. Lacaldehyde reductase (S-propane-1,2-diol forming) (LCARS), EC 1.1.1.77
   H+ + L-Lactaldehyde + NADH <=> (S)-Propane-1,2-diol + NAD+  (cytosol)
   Genes: WP_090115111.1

13. Arabinose-5-phosphate isomerase (A5PISO), EC 5.3.1.13
   D-Ribulose 5-phosphate <=> D-Arabinose 5-phosphate  (cytosol)
   Genes: WP_090112066.1

14. N-acetylmuramate 6-phosphate hydrolase (ACM6PH), EC 4.2.1.126
   N-acetylmuramate 6-phosphate + H2O => N-Acetyl-D-glucosamine 6-phosphate + D-Lactate  (cytosol)
   Genes: WP_090115250.1

15. N-acetylglucosamine-6-phosphate deacetylase (AGDC), EC 3.5.1.25
   N-Acetyl-D-glucosamine 6-phosphate + H2O => Acetate + D-Glucosamine 6-phosphate  (cytosol)
   Genes: WP_090113799.1 or WP_090115242.1

16. Glucosamine-6-phosphate deaminase (G6PDA), EC 3.5.99.6
   D-Glucosamine 6-phosphate + H2O => D-Fructose 6-phosphate + Ammonium  (cytosol)
   Genes: WP_090113703.1

17. Mannose-6-phosphate isomerase (MAN6PI), EC 5.3.1.8
   D-Mannose 6-phosphate <=> D-Fructose 6-phosphate  (cytosol)
   Genes: WP_090114341.1

18. Alcohol dehydrogenase (methanol) (ALCD1), EC 1.1.1.244
   Methanol + NAD+ <=> Formaldehyde + H+ + NADH  (cytosol)
   Genes: WP_090109688.1

19. Alcohol dehydrogenase (glycerol) (ALCD19), EC 1.1.1.72
   D-Glyceraldehyde + H+ + NADH <=> Glycerol + NAD+  (cytosol)
   Genes: WP_090111691.1

20. Glycerol kinase (GLYK), EC 2.7.1.30
   ATP + Glycerol => ADP + Glycerol 3-phosphate + H+  (cytosol)
   Genes: WP_090115114.1

21. Aldehyde dehydrogenase (phenylacetaldehyde, NAD) (ALDD19xr), EC 1.2.1.5
   H2O + NAD+ + Phenylacetaldehyde <=> 2 H+ + NADH + Phenylacetic acid  (cytosol)
   Genes: WP_090115084.1

22. Phenylacetate-CoA ligase (PACCOAL), EC 6.2.1.30
   ATP + CoA + Phenylacetic acid => AMP + Phenylacetyl-CoA + Diphosphate  (cytosol)
   Genes: WP_090113458.1

23. Ring 1,2-phenylacetyl-CoA epoxidase (NADPH) (PACCOAE)
   H+ + NADPH + O2 + Phenylacetyl-CoA => H2O + NADP+ + Ring 1,2-epoxyphenylacetyl-CoA  (cytosol)

24. Ring 1,2-epoxyphenylacetyl-CoA isomerase (oxepin-CoA forming) (REPHACCOAI)
   Ring 1,2-epoxyphenylacetyl-CoA <=> 2-oxepin-2(3H)-ylideneacetyl-CoA  (cytosol)
   Genes: WP_090113455.1

25. Oxepin-CoA hydrolase/ 3-oxo-5,6-dehydrosuberyl-CoA semialdehyde dehydrogenase (NADP+) (OXCOAHDH)
   2-oxepin-2(3H)-ylideneacetyl-CoA + 2 H2O + NADP+ => 3-oxo-5,6-dehydrosuberyl-CoA + 2 H+ + NADPH  (cytosol)
   Genes: WP_090113471.1

26. 3-oxo-5,6-dehydrosuberyl-CoA thiolase (OXDHCOAT), EC 2.3.1.223
   3-oxo-5,6-dehydrosuberyl-CoA + CoA => 2,3-dehydroadipyl-CoA + Acetyl-CoA  (cytosol)
   Genes: WP_090113455.1 and WP_090113461.1

27. 2,3-dehydroadipyl-CoA hydratase (DHACOAH), EC 4.2.1.17
   2,3-dehydroadipyl-CoA + H2O <=> (3S)-3-Hydroxyadipyl-CoA  (cytosol)
   Genes: WP_090109221.1 or WP_090113725.1

28. 3-hydroxyadipyl-CoA dehydrogenase (NAD+) (HADPCOADH3), EC 1.1.1.35
   (3S)-3-Hydroxyadipyl-CoA + NAD+ <=> H+ + NADH + 3-Oxoadipyl-CoA  (cytosol)

29. Aldehyde dehydrogenase (propanal, NADP) (ALDD3y)
   H2O + NADP+ + Propanal => 2 H+ + NADPH + Propionate (n-C3:0)  (cytosol)
   Genes: WP_090113882.1

30. Acetate-CoA ligase (ADP-forming) (ACCOAL), EC 6.2.1.13
   ATP + CoA + Propionate (n-C3:0) => ADP + Phosphate + Propanoyl-CoA  (cytosol)
   Genes: WP_090109200.1

31. Pyruvate synthase (POR3b)
   2-Oxobutanoate + CoA + Ferredoxin (oxidized form 4:2) <=> CO2 + H+ + Propanoyl-CoA + Ferredoxin (reduced form 4:2)  (cytosol)

32. 3-methyl-2-oxopentanoate dehydrogenase (ferredoxin) (VOR3b)
   (S)-3-Methyl-2-oxopentanoate + CoA + Ferredoxin (oxidized form 4:2) <=> CO2 + H+ + 2-Methylbutanoyl-CoA + Ferredoxin (reduced form 4:2)  (cytosol)

33. Aldehyde dehydrogenase (butanal, NAD) (ALDD4)
   Butanal + H2O + NAD+ => Butyrate (n-C4:0) + 2 H+ + NADH  (cytosol)
   Genes: WP_090113882.1

34. Allantoate amidohydrolase (ALLTAMH), EC 3.5.3.9
   Allantoate + 2 H+ + 2 H2O => CO2 + 2 Ammonium + (-)-Ureidoglycolate  (cytosol)
   Genes: WP_090109796.1

35. L-fucose isomerase (ARABDI), EC 5.3.1.3
   D Arabinose <=> D-Ribulose  (cytosol)
   Genes: WP_090111961.1

36. 3,5-cyclic-nucleotide phosphodiesterase (CDGUNPD)
   H2O + Cyclic diguanosine monophosphate => H+ + 5-Phosphoguanylyl(3->5)guanosine  (cytosol)
   Genes: WP_090109495.1 or WP_090109543.1 or WP_090109663.1 or WP_090112699.1

37. Cytidine hydrolase (CYTDH), EC 3.2.2.8
   Cytidine + H2O => Cytosine + D-Ribose  (cytosol)
   Genes: WP_090109985.1

38. Ribokinase (RBK), EC 2.7.1.15
   ATP + D-Ribose => ADP + H+ + Alpha-D-Ribose 5-phosphate  (cytosol)
   Genes: WP_090109227.1 or WP_090110325.1 or WP_090111965.1 or WP_090112661.1 or WP_090113584.1

39. Phosphopentomutase (PPM), EC 5.4.2, 5.4.2.2, 5.4.2.7
   Alpha-D-Ribose 1-phosphate <=> Alpha-D-Ribose 5-phosphate  (cytosol)
   Genes: WP_090109155.1 or WP_090113009.1

40. Deoxyribokinase (DRBK), EC 2.7.1.15
   ATP + Deoxyribose => 2-Deoxy-D-ribose 5-phosphate + ADP + H+  (cytosol)
   Genes: WP_090109227.1 or WP_090110325.1

41. Deoxyribose-phosphate aldolase (DRPA), EC 4.1.2.4
   2-Deoxy-D-ribose 5-phosphate => Acetaldehyde + Glyceraldehyde 3-phosphate  (cytosol)
   Genes: WP_090113884.1

42. Aldehyde dehydrogenase (acetaldehyde, NAD) (ALDD2x), EC 1.2.1.5
   Acetaldehyde + H2O + NAD+ => Acetate + 2 H+ + NADH  (cytosol)
   Genes: WP_090112383.1 or WP_090113882.1 or WP_090115084.1

43. Aldehyde dehydrogenase (acetaldehyde, NADP) (ALDD2y), EC 1.2.1.5
   Acetaldehyde + H2O + NADP+ => Acetate + 2 H+ + NADPH  (cytosol)
   Genes: WP_090113882.1

44. Phosphopentomutase 2 (deoxyribose) (PPM2), EC 5.4.2.7
   2-Deoxy-D-ribose 1-phosphate <=> 2-Deoxy-D-ribose 5-phosphate  (cytosol)
   Genes: WP_090113009.1

45. L-fucose isomerase (FCI), EC 5.3.1.3
   L-Fucose <=> L-fuculose  (cytosol)

46. L-fuculokinase (FCLK), EC 2.7.1.51
   ATP + L-fuculose => ADP + L-Fuculose 1-phosphate + H+  (cytosol)
   Genes: WP_090114122.1

47. Beta-fructofuranosidase (FFSD), EC 3.2.1.26
   H2O + Sucrose 6-phosphate => D-Fructose + D-Glucose 6-phosphate  (cytosol)

48. Hexokinase (D-fructose:ATP) (HEX7), EC 2.7.1.4
   ATP + D-Fructose => ADP + D-Fructose 6-phosphate + H+  (cytosol)
   Genes: WP_090109227.1 or WP_090113706.1

49. Xylose isomerase (XYLI2), EC 5.3.1.5
   D-Glucose <=> D-Fructose  (cytosol)
   Genes: WP_090113477.1

50. Phosphoglucomutase (PGMT), EC 5.4.2.5
   D-Glucose 1-phosphate <=> D-Glucose 6-phosphate  (cytosol)
   Genes: WP_090111802.1 or WP_090113831.1

51. Alpha,alpha-trehalose-phosphate synthase (UDP-forming) (TRE6PS), EC 2.4.1.15
   D-Glucose 6-phosphate + UDPglucose => H+ + Alpha,alpha'-Trehalose 6-phosphate + UDP  (cytosol)
   Genes: WP_090109174.1

52. Trehalose-6-phosphate hydrolase (TRE6PH), EC 3.2.1.93
   H2O + Alpha,alpha'-Trehalose 6-phosphate => D-Glucose 6-phosphate + D-Glucose  (cytosol)
   Genes: WP_090110204.1 or WP_090111324.1

53. Trehalose-phosphatase (TRE6PP), EC 3.1.3.12
   H2O + Alpha,alpha'-Trehalose 6-phosphate => Phosphate + Trehalose  (cytosol)
   Genes: WP_090109172.1 or WP_090109174.1

54. Maltose trehalose isomerase (MTI), EC 5.4.99.16
   Trehalose <=> Maltose  (cytosol)
   Genes: WP_090109977.1 or WP_090114937.1

55. Amylomaltase (maltotriose) (AMALT1), EC 2.4.1.25
   Maltose + Maltotriose => D-Glucose + Maltotetraose  (cytosol)
   Genes: WP_090114932.1

56. Amylomaltase (maltotetraose) (AMALT2), EC 2.4.1.25
   Maltose + Maltotetraose => D-Glucose + Maltopentaose  (cytosol)
   Genes: WP_090114932.1

57. Amylomaltase (maltopentaose) (AMALT3), EC 2.4.1.25
   Maltose + Maltopentaose => D-Glucose + Maltohexaose  (cytosol)
   Genes: WP_090114932.1

58. Amylomaltase (maltohexaose) (AMALT4), EC 2.4.1.25
   Maltose + Maltohexaose => D-Glucose + Maltoheptaose  (cytosol)
   Genes: WP_090114932.1

59. Maltodextrin glucosidase (maltoheptaose) (MLTG5), EC 3.2.1.20
   H2O + Maltoheptaose => D-Glucose + Maltohexaose  (cytosol)
   Genes: WP_090111324.1

60. Maltodextrin glucosidase (maltohexaose) (MLTG4), EC 3.2.1.20
   H2O + Maltohexaose => D-Glucose + Maltopentaose  (cytosol)
   Genes: WP_090111324.1

61. Maltodextrin glucosidase (maltopentaose) (MLTG3), EC 3.2.1.74
   H2O + Maltopentaose => D-Glucose + Maltotetraose  (cytosol)
   Genes: WP_090111324.1

62. Maltodextrin glucosidase (maltotetraose) (MLTG2)
   H2O + Maltotetraose => D-Glucose + Maltotriose  (cytosol)
   Genes: WP_090111324.1

63. Maltodextrin glucosidase (maltotriose) (MLTG1), EC 3.2.1.20
   H2O + Maltotriose => D-Glucose + Maltose  (cytosol)
   Genes: WP_090111324.1

64. Maltooligosyltrehalose synthase (maltotetraose) (MOTS1)
   Maltotetraose => Maltosyltrehalose  (cytosol)

65. Maltooligosyltrehalose trehalohydrolase (maltosyltrehalose) (MOTH1)
   H2O + Maltosyltrehalose => Maltose + Trehalose  (cytosol)
   Genes: WP_090111476.1

66. Maltooligosyltrehalose synthase (maltopentaose) (MOTS2)
   Maltopentaose => Maltotriosyltrehalose  (cytosol)

67. Maltooligosyltrehalose trehalohydrolase (maltotriosyltrehalose) (MOTH2)
   H2O + Maltotriosyltrehalose => Maltotriose + Trehalose  (cytosol)
   Genes: WP_090111476.1

68. Maltooligosyltrehalose synthase (maltohexaose) (MOTS3)
   Maltohexaose => Maltotetraosyltrehalose  (cytosol)

69. Maltooligosyltrehalose trehalohydrolase (maltotetraosyltrehalose) (MOTH3)
   H2O + Maltotetraosyltrehalose => Maltotetraose + Trehalose  (cytosol)
   Genes: WP_090111476.1

70. Maltooligosyltrehalose synthase (maltoheptaose) (MOTS4)
   Maltoheptaose => Maltopentaosyltrehalose  (cytosol)

71. Maltooligosyltrehalose trehalohydrolase (maltopentaosyltrehalose) (MOTH4)
   H2O + Maltopentaosyltrehalose => Maltopentaose + Trehalose  (cytosol)
   Genes: WP_090111476.1

72. Formyl-CoA Transferase (FORCT), EC 2.8.3.16
   Formyl-CoA + Oxalate <=> Formate + Oxalyl-CoA  (cytosol)
   Genes: WP_090115049.1

73. Galactarate dehydratase (GALCTD), EC 4.2.1.42
   D-Galactarate => 5-Dehydro-4-deoxy-D-glucarate + H2O  (cytosol)

74. 5-dehydro-4-deoxyglucarate aldolase (GLCRAL), EC 4.1.2.20
   5-Dehydro-4-deoxy-D-glucarate => 2-Hydroxy-3-oxopropanoate + Pyruvate  (cytosol)
   Genes: WP_090113748.1

75. Hydroxypyruvate isomerase (HPYRI), EC 5.3.1.22
   Hydroxypyruvate <=> 2-Hydroxy-3-oxopropanoate  (cytosol)
   Genes: WP_090112535.1 or WP_090114385.1

76. Tartronate semialdehyde reductase (TRSARr), EC 1.1.1.60
   2-Hydroxy-3-oxopropanoate + H+ + NADH <=> (R)-Glycerate + NAD+  (cytosol)
   Genes: WP_090109647.1 or WP_090115314.1

77. Galactonate dehydratase (GALCTND), EC 4.2.1.6
   D-Galactonate => 2-Dehydro-3-deoxy-D-galactonate + H2O  (cytosol)
   Genes: WP_090113891.1 or WP_090114199.1

78. 2-dehydro-3-deoxygalactonokinase (DDGALK), EC 2.7.1.58
   2-Dehydro-3-deoxy-D-galactonate + ATP => 2-Dehydro-3-deoxy-D-galactonate 6-phosphate + ADP + H+  (cytosol)
   Genes: WP_090113893.1

79. A-galactosidase (melibiose) (GALS3), EC 3.2.1.22
   H2O + Melibiose => D-Galactose + D-Glucose  (cytosol)
   Genes: WP_090114232.1

80. Galactokinase (GALKr), EC 2.7.1.6
   ATP + D-Galactose <=> ADP + Alpha-D-Galactose 1-phosphate + H+  (cytosol)

81. UDPglucose--hexose-1-phosphate uridylyltransferase (UGLT), EC 2.7.7.12
   Alpha-D-Galactose 1-phosphate + UDPglucose <=> D-Glucose 1-phosphate + UDPgalactose  (cytosol)

82. UDPglucose 4-epimerase (UDPG4E), EC 5.1.3.2
   UDPglucose <=> UDPgalactose  (cytosol)
   Genes: WP_090110375.1 or WP_090113527.1 or WP_090113917.1

83. Galactitol-1-phosphate dehydrogenase (GLTPD), EC 1.1.1.251, 1.1.1.
   Galactitol 1-phosphate + NAD+ <=> H+ + NADH + D-Tagatose 6-phosphate  (cytosol)
   Genes: WP_090109228.1

84. Phosphofructokinase (PFK_2), EC 2.7.1.56
   ATP + D-Tagatose 6-phosphate => ADP + H+ + D-Tagatose 1,6-biphosphate  (cytosol)
   Genes: WP_090114523.1

85. Glucuronate isomerase (D-glucuronate) (GUI1), EC 5.3.1.12
   D-Glucuronate <=> D-Fructuronate  (cytosol)
   Genes: WP_090112143.1

86. Mannonate oxidoreductase (MANAO), EC 1.1.1.57
   D-Mannonate + NAD+ <=> D-Fructuronate + H+ + NADH  (cytosol)
   Genes: WP_090109140.1

87. Glucuronate isomerase (D-galacturonate) (GUI2), EC 5.3.1.12
   D-Galacturonate <=> D-Tagaturonate  (cytosol)
   Genes: WP_090112143.1

88. Glucuronate 1-phosphate phosphatase (periplasm) (GUR1PPpp)
   D-Glucuronate 1-phosphate + H2O => D-Glucuronate + Phosphate  (periplasm)

89. Hydroxypyruvate reductase (NADH) (HPYRRx), EC 1.1.1.81
   H+ + Hydroxypyruvate + NADH => (R)-Glycerate + NAD+  (cytosol)
   Genes: WP_090110507.1 or WP_090110554.1 or WP_090111754.1 or WP_090112745.1 or WP_090112902.1

90. Hydroxypyruvate reductase (NADPH) (HPYRRy), EC 1.1.1.81
   H+ + Hydroxypyruvate + NADPH => (R)-Glycerate + NADP+  (cytosol)
   Genes: WP_090110554.1 or WP_090112745.1 or WP_090112902.1

91. Ketoinositol reductase (INOSR)
   Myo-Inositol + NADP+ <=> H+ + NADPH + 2-Inosose  (cytosol)
   Genes: WP_090110550.1 or WP_090112533.1

92. B-galactosidase (LACZ), EC 3.2.1.23
   H2O + Lactose => D-Galactose + D-Glucose  (cytosol)
   Genes: WP_090114230.1

93. 2-methylcitrate dehydratase (MCITD), EC 4.2.1.79
   2-Methylcitrate => Cis-2-Methylaconitate + H2O  (cytosol)

94. 2-methylisocitrate dehydratase (MICITDr), EC 4.2.1.99
   Cis-2-Methylaconitate + H2O <=> Methylisocitrate  (cytosol)
   Genes: WP_090109296.1

95. Methylmalonyl-CoA mutase (MMM)
   Succinyl-CoA => (S)-Methylmalonyl-CoA  (cytosol)
   Genes: WP_090109253.1

96. Methylmalonyl-CoA decarboxylase (MMCD), EC 4.1.1.9
   H+ + (S)-Methylmalonyl-CoA => CO2 + Propanoyl-CoA  (cytosol)

97. Methylmalonyl-CoA epimerase (MME), EC 5.1.99.1
   (R)-Methylmalonyl-CoA <=> (S)-Methylmalonyl-CoA  (cytosol)
   Genes: WP_090110656.1

98. Methylmalonyl-CoA mutase (MMM2), EC 5.4.99.2
   Succinyl-CoA => (R)-Methylmalonyl-CoA  (cytosol)
   Genes: WP_090109253.1

99. D-mannonate hydrolyase (MNNH), EC 4.2.1.8
   D-Mannonate => 2-Dehydro-3-deoxy-D-gluconate + H2O  (cytosol)
   Genes: WP_090112160.1

100. 2-dehydro-3-deoxygluconokinase (DDGLK), EC 2.7.1.45
   2-Dehydro-3-deoxy-D-gluconate + ATP => 2-Dehydro-3-deoxy-D-gluconate 6-phosphate + ADP + H+  (cytosol)
   Genes: WP_090112139.1

101. Phosphoglycolate phosphatase (PGLYCP), EC 3.1.3.18
   2-Phosphoglycolate + H2O => Glycolate + Phosphate  (cytosol)
   Genes: WP_090109047.1 or WP_090109142.1 or WP_090110909.1 or WP_090111044.1

102. Glycolate oxidase (GLYCTO2)
   Glycolate + Ubiquinone-8 => Glyoxylate + Ubiquinol-8  (cytosol)
   Genes: WP_090109403.1

103. Glycolate oxidase (GLYCTO3)
   Glycolate + Menaquinone 8 => Glyoxylate + Menaquinol 8  (cytosol)
   Genes: WP_090109403.1

104. Glycolate oxidase (GLYCTO4)
   2-Demethylmenaquinone 8 + Glycolate => 2-Demethylmenaquinol 8 + Glyoxylate  (cytosol)
   Genes: WP_090109403.1

105. Phosphomannomutase (PMANM), EC 5.4.2.8
   D-Mannose 1-phosphate <=> D-Mannose 6-phosphate  (cytosol)
   Genes: WP_090114142.1

106. Sucrose hydrolyzing enzyme (SUCR), EC 3.2.1.48
   H2O + Sucrose => D-Fructose + D-Glucose  (cytosol)
   Genes: WP_090111324.1

107. D Tagatose 1 phosphate kinase (TAG1PK)
   ATP + D-Tagatose-1-phosphate => ADP + H+ + D-Tagatose 1,6-biphosphate  (cytosol)
   Genes: WP_090114523.1

108. Uridine hydrolase (URIH), EC 3.2.2.3
   H2O + Uridine => D-Ribose + Uracil  (cytosol)
   Genes: WP_090109985.1

109. Xylose isomerase (XYLI1), EC 5.3.1.5
   D-Xylose <=> D-Xylulose  (cytosol)
   Genes: WP_090113477.1

110. Xylulokinase (XYLK), EC 2.7.1.17
   ATP + D-Xylulose => ADP + H+ + D-Xylulose 5-phosphate  (cytosol)
   Genes: WP_090114122.1 or WP_090114611.1

111. Gamma-glutamyl-gamma aminobutyric acid dehydrogenase (GGGABADr), EC 1.2.1.-
   Gamma-glutamyl-gamma-butyraldehyde + H2O + NADP+ <=> Gamma-glutamyl-gamma aminobutyric acid + 2 H+ + NADPH  (cytosol)
   Genes: WP_090115084.1

112. Gamma-glutamyl-gamma-aminobutyric acid hydrolase (GGGABAH), EC 3.5.1.94
   Gamma-glutamyl-gamma aminobutyric acid + H2O => 4-Aminobutanoate + L-Glutamate  (cytosol)
   Genes: WP_090111458.1

113. Gamma glutamyl putrescine synthase (GGPTRCS), EC 6.3.1.11
   ATP + L-Glutamate + Putrescine => ADP + Gamma-glutamyl-putrescine + H+ + Phosphate  (cytosol)
   Genes: WP_090112595.1

114. Gamma glutamyl putrescine oxidase (GGPTRCO)
   Gamma-glutamyl-putrescine + H2O + O2 => Gamma-glutamyl-gamma-butyraldehyde + Hydrogen peroxide + Ammonium  (cytosol)
   Genes: WP_090112597.1

Genes: WP_090112902.1, WP_090113569.1, WP_090112066.1, WP_090109200.1, WP_090115250.1, WP_090113799.1, WP_090115242.1, WP_090109688.1, WP_090111691.1, WP_090115084.1, WP_090112383.1, WP_090113882.1, WP_090109796.1, WP_090114932.1, WP_090111961.1, WP_090109495.1, WP_090109543.1, WP_090109663.1, WP_090112699.1, WP_090109985.1, WP_090113893.1, WP_090112139.1, WP_090113891.1, WP_090109221.1, WP_090113725.1, WP_090112329.1, WP_090109227.1, WP_090110325.1, WP_090113884.1, WP_090114122.1, WP_090112397.1, WP_090115049.1, WP_090111880.1, WP_090113703.1, WP_090114199.1, WP_090114232.1, WP_090111458.1, WP_090112597.1, WP_090112595.1, WP_090113748.1, WP_090109228.1, WP_090109403.1, WP_090115114.1, WP_090112654.1, WP_090112143.1, WP_090113706.1, WP_090112535.1, WP_090114385.1, WP_090110507.1, WP_090110554.1, WP_090111754.1, WP_090112745.1, WP_090110550.1, WP_090112533.1, WP_090114230.1, WP_090115111.1, WP_090114341.1, WP_090109140.1, WP_090109296.1, WP_090111324.1, WP_090110656.1, WP_090109253.1, WP_090112160.1, WP_090111476.1, WP_090109977.1, WP_090114937.1, WP_090113471.1, WP_090113455.1, WP_090113461.1, WP_090113458.1, WP_090114523.1, WP_090109047.1, WP_090109142.1, WP_090110909.1, WP_090111044.1, WP_090111802.1, WP_090113831.1, WP_090114142.1, WP_090109155.1, WP_090113009.1, WP_090111965.1, WP_090112661.1, WP_090113584.1, WP_090110204.1, WP_090109172.1, WP_090109174.1, WP_090109647.1, WP_090115314.1, WP_090110375.1, WP_090113527.1, WP_090113917.1, WP_090113477.1, WP_090114611.1